Nucleotide Salvage Pathway in Pontibacter ummariensis NKM1
Subsystem of EMBL GEMs Pontibacter ummariensis NKM1, a genome-scale metabolic model of Pontibacter ummariensis NKM1. It holds 96 reactions and 65 genes.
The model file names no subsystems; reactions are grouped by the subsystem or pathway that their identifiers have in BiGG, VMH, KEGG or MetaCyc, so a group may be only a fragment of its pathway.

- AMP + ATP <-> 2 ADP in the cytosol. Adenylate kinase (EC 2.7.4.3), encoded by WP_089319544.1.
- AMP + GTP <-> ADP + GDP in the cytosol. Adentylate kinase (GTP) (EC 2.7.4.4), encoded by WP_089317131.1 or WP_089319544.1.
- ATP -> CAMP + Diphosphate in the cytosol. Adenylate cyclase (EC 4.6.1.1), encoded by WP_089319997.1.
- CAMP + H2O -> AMP + H+ in the cytosol. 3',5'-cyclic-nucleotide phosphodiesterase (EC 3.1.4.53), encoded by WP_089320445.1.
- AMP + H2O -> Adenine + Alpha-D-Ribose 5-phosphate in the cytosol. AMP nucleosidase (EC 3.2.2.4), encoded by WP_089321075.1.
- Adenine + H+ + H2O -> Hypoxanthine + Ammonium in the cytosol. Adenine deaminase (EC 3.5.4.2), encoded by WP_089318606.1 or WP_089318937.1.
- H2O + Hypoxanthine + NAD+ -> H+ + NADH + Xanthine in the cytosol. Hypoxanthine dehydrogenase (EC 1.17.1.4), encoded by WP_089320322.1 or WP_089320324.1 or WP_089320334.1 or WP_089320335.1.
- Phosphate + Xanthosine <-> Alpha-D-Ribose 1-phosphate + Xanthine in the cytosol. Purine-nucleoside phosphorylase (Xanthosine) (EC 2.4.2.1), encoded by WP_089318279.1.
- Adenosine + Phosphate <-> Adenine + Alpha-D-Ribose 1-phosphate in the cytosol. Purine-nucleoside phosphorylase (Adenosine) (EC 2.4.2.1), encoded by WP_089318279.1.
- Deoxyadenosine + Phosphate <-> 2-Deoxy-D-ribose 1-phosphate + Adenine in the cytosol. Purine-nucleoside phosphorylase (Deoxyadenosine) (EC 2.4.2.1), encoded by WP_089318279.1.
- Deoxyuridine + Phosphate <-> 2-Deoxy-D-ribose 1-phosphate + Uracil in the cytosol. Deoxyuridine phosphorylase (EC 2.4.2.4), encoded by WP_089318279.1.
- Deoxyguanosine + Phosphate <-> 2-Deoxy-D-ribose 1-phosphate + Guanine in the cytosol. Purine-nucleoside phosphorylase (Deoxyguanosine) (EC 2.4.2.4), encoded by WP_089318279.1.
- Deoxyinosine + Phosphate <-> 2-Deoxy-D-ribose 1-phosphate + Hypoxanthine in the cytosol. Purine-nucleoside phosphorylase (Deoxyinosine) (EC 2.4.2.4), encoded by WP_089318279.1.
- Hypoxanthine + 5-Phospho-alpha-D-ribose 1-diphosphate -> IMP + Diphosphate in the cytosol. Hypoxanthine phosphoribosyltransferase (Hypoxanthine) (EC 2.4.2.8), encoded by WP_089319545.1.
- H2O + IMP -> Inosine + Phosphate in the cytosol. 5'-nucleotidase (IMP) (EC 3.1.3.5), encoded by WP_089321477.1 or WP_089321734.1.
- Inosine + Phosphate <-> Hypoxanthine + Alpha-D-Ribose 1-phosphate in the cytosol. Purine-nucleoside phosphorylase (Inosine) (EC 2.4.2.15), encoded by WP_089318279.1.
- Guanosine + Phosphate <-> Guanine + Alpha-D-Ribose 1-phosphate in the cytosol. Purine-nucleoside phosphorylase (Guanosine) (EC 2.4.2.15), encoded by WP_089318279.1.
- Guanine + H+ + H2O -> Ammonium + Xanthine in the cytosol. Guanine deaminase (EC 3.5.4.3), encoded by WP_089318421.1 or WP_089321382.1 or WP_089321538.1.
- H2O + NAD+ + Xanthine -> H+ + NADH + Urate in the cytosol. Xanthine dehydrogenase (EC 1.17.1.4), encoded by WP_089320322.1 or WP_089320324.1 or WP_089320334.1 or WP_089320335.1.
- Guanine + 5-Phospho-alpha-D-ribose 1-diphosphate -> GMP + Diphosphate in the cytosol. Guanine phosphoribosyltransferase (EC 2.4.2.8), encoded by WP_089319545.1.
- ATP + GMP <-> ADP + GDP in the cytosol. Guanylate kinase (GMP:ATP) (EC 2.7.4.8), encoded by WP_089317131.1 or WP_089321361.1.
- GMP + H2O -> Guanosine + Phosphate in the cytosol. 5'-nucleotidase (GMP) (EC 3.1.3.5), encoded by WP_089318682.1 or WP_089321477.1 or WP_089321734.1.
- H+ + NADH + O2 + Uracil -> NAD+ + Ureidoacrylate peracid in the cytosol. Pyrimidine oxygenase, no gene assigned.
- H2O + Ureidoacrylate peracid -> Carbamate + H+ + Peroxyaminoacrylate in the cytosol. Peroxyureidoacrylate hydrolase (EC 3.5.1.110), encoded by WP_089321881.1.
- Carbamate + 2 H+ -> CO2 + Ammonium in the cytosol. Carbamate deaminase (EC 4.2.1.104), spontaneous (no gene).
- NADH + Peroxyaminoacrylate -> 3-Aminoacrylate + H2O + NAD+ in the cytosol. Peroxyaminoacrylate reductase, encoded by WP_089317914.1.
- 3-Aminoacrylate + H+ + H2O -> Malonate semialdehyde + Ammonium in the cytosol. 3-aminoacrylate hydrolase (EC 3.5.1.-), encoded by WP_089319572.1.
- H+ + Malonate semialdehyde + NADPH -> 3-Hydroxypropanoate + NADP+ in the cytosol. Malonic semialdehyde reductase (EC 1.1.1.298), encoded by WP_089318746.1.
- 5-Phospho-alpha-D-ribose 1-diphosphate + Uracil -> Diphosphate + UMP in the cytosol. Uracil phosphoribosyltransferase (EC 2.4.2.9), encoded by WP_089317241.1 or WP_089317352.1 or WP_089320966.1.
- H2O + UMP -> Phosphate + Uridine in the cytosol. 5'-nucleotidase (UMP) (EC 3.1.3.5), encoded by WP_089318682.1 or WP_089320128.1 or WP_089321477.1 or WP_089321734.1.
- ATP + Uridine -> ADP + H+ + UMP in the cytosol. Uridine kinase  ATPUridine (EC 2.7.1.48), encoded by WP_089317239.1.
- ATP + UMP <-> ADP + UDP in the cytosol. UMP kinase (EC 2.7.4.4), encoded by WP_089317135.1 or WP_089318607.1.
- GTP + Uridine -> GDP + H+ + UMP in the cytosol. Uridine kinase (GTP:Uridine) (EC 2.7.1.48), encoded by WP_089317239.1.
- 2 ATP + H+ -> P1,P4-Bis(5'-adenosyl) tetraphosphate + Diphosphate in the cytosol. Ap4A synthetase (EC 2.7.7), encoded by WP_089319513.1.
- P1,P4-Bis(5'-adenosyl) tetraphosphate + H2O -> 2 ADP + 2 H+ in the cytosol. Ap4A hydrolase (EC 3.6.1.41), encoded by WP_089317679.1 or WP_089318008.1 or WP_089319107.1.
- ATP + H+ + H2O -> ITP + Ammonium in the cytosol. ATP amine hydrolysis (spontaneous) (EC 3.5.4.18), spontaneous (no gene).
- AMP + ITP <-> ADP + IDP in the cytosol. Adentylate kinase (ITP), encoded by WP_089319544.1.
- H2O + ITP -> H+ + IDP + Phosphate in the cytosol. Nucleoside-triphosphatase (ITP) (EC 3.6.1.5), encoded by WP_089318733.1 or WP_089319254.1.
- H2O + ITP -> H+ + IMP + Diphosphate in the cytosol. Nucleoside triphosphate pyrophosphorylase (itp) (EC 3.6.1.8), encoded by WP_089317240.1 or WP_089320978.1.
- Cytosine + H+ + H2O -> Ammonium + Uracil in the cytosol. Cytosine deaminase (EC 3.5.4.1), encoded by WP_089320205.1 or WP_089320410.1.
- ATP + CMP <-> ADP + CDP in the cytosol. Cytidylate kinase (CMP) (EC 2.7.4.25), encoded by WP_089318607.1.
- ATP + CDP <-> ADP + CTP in the cytosol. Nucleoside-diphosphate kinase (ATP:CDP) (EC 2.7.4.6), encoded by WP_089319990.1.
- CTP + H2O -> CDP + H+ + Phosphate in the cytosol. Nucleoside-triphosphatase (CTP) (EC 3.6.1.5), encoded by WP_089318733.1.
- CDP + Reduced thioredoxin -> DCDP + H2O + Oxidized thioredoxin in the cytosol. Ribonucleoside-diphosphate reductase (CDP) (EC 1.17.4.1), encoded by WP_089317339.1 or WP_089321949.1 or (WP_089318050.1 and WP_089318051.1).
- ATP + DCMP <-> ADP + DCDP in the cytosol. Cytidylate kinase (dCMP) (EC 2.7.4.25), encoded by WP_089318607.1.
- ATP + DCDP <-> ADP + DCTP in the cytosol. Nucleoside-diphosphate kinase (ATP:dCDP) (EC 2.7.4.6), encoded by WP_089319990.1.
- DCTP + H+ + H2O -> DUTP + Ammonium in the cytosol. DCTP deaminase (EC 3.5.4.13), encoded by WP_089318403.1.
- DUTP + H2O -> DUMP + H+ + Diphosphate in the cytosol. DUTP diphosphatase (EC 3.6.1.23), encoded by WP_089320207.1 or WP_089320978.1.
- DUMP + H2O -> Deoxyuridine + Phosphate in the cytosol. 5'-nucleotidase (dUMP) (EC 3.1.3.89), encoded by WP_089318682.1 or WP_089320128.1 or WP_089321734.1.
- ATP + Deoxyuridine -> ADP + DUMP + H+ in the cytosol. Deoxyuridine kinase (ATP:Deoxyuridine) (EC 2.7.1.21), encoded by WP_089319996.1.
- DUMP + 5,10-Methylenetetrahydrofolate -> 7,8-Dihydrofolate + DTMP in the cytosol. Thymidylate synthase (EC 2.1.1.45), encoded by WP_089317582.1 or WP_089318164.1.
- ATP + DTMP <-> ADP + DTDP in the cytosol. DTMP kinase (EC 2.7.4.9), no gene assigned.
- ATP + DTDP <-> ADP + DTTP in the cytosol. Nucleoside-diphosphate kinase (ATP:dTDP) (EC 2.7.4.6), encoded by WP_089319990.1.
- DTTP + H2O -> DTMP + H+ + Diphosphate in the cytosol. Nucleoside triphosphate pyrophosphorylase (dttp) (EC 3.6.1.19), encoded by WP_089320978.1.
- DTMP + H2O -> Phosphate + Thymidine in the cytosol. 5'-nucleotidase (dTMP) (EC 3.1.3.89), encoded by WP_089318682.1 or WP_089320128.1 or WP_089321734.1.
- ATP + Thymidine -> ADP + DTMP + H+ in the cytosol. Thymidine kinase (ATP:thymidine) (EC 2.7.1.21), encoded by WP_089319996.1.
- ATP + DUMP <-> ADP + DUDP in the cytosol. Uridylate kinase (dUMP) (EC 2.7.4.9), encoded by WP_089318607.1.
- ATP + DUDP <-> ADP + DUTP in the cytosol. Nucleoside-diphosphate kinase (ATP:dUDP) (EC 2.7.4.6), encoded by WP_089319990.1.
- DCTP + H2O -> DCMP + H+ + Diphosphate in the cytosol. Nucleoside triphosphate pyrophosphorylase (dctp) (EC 3.6.1.65), encoded by WP_089320978.1.
- DCMP + H2O -> Deoxycytidine + Phosphate in the cytosol. 5'-nucleotidase (dCMP) (EC 3.1.3.89), encoded by WP_089318682.1 or WP_089321734.1.
- Deoxycytidine + H+ + H2O -> Deoxyuridine + Ammonium in the cytosol. Deoxycytidine deaminase (EC 3.5.4.5), encoded by WP_089318788.1.
- CTP + H2O -> CMP + H+ + Diphosphate in the cytosol. Nucleoside triphosphate pyrophosphorylase (ctp) (EC 3.6.1.8), encoded by WP_089320978.1.
- 2 GTP -> 2 Diphosphate + Cyclic diguanosine monophosphate in the cytosol. Diguanylate cyclase, encoded by WP_089317213.1 or WP_089317321.1 or WP_089319915.1 or WP_089321119.1 or WP_089321684.1 or WP_089321793.1.
- GTP + H+ + H2O -> Ammonium + XTP in the cytosol. GTP amine hydrolysis (spontaneous), spontaneous (no gene).
- H2O + XTP -> H+ + Diphosphate + Xanthosine 5'-phosphate in the cytosol. Nucleoside triphosphate pyrophosphorylase (xtp) (EC 3.6.1.66), encoded by WP_089317240.1.
- H2O + Xanthosine 5'-phosphate -> Phosphate + Xanthosine in the cytosol. 5'-nucleotidase (XMP) (EC 3.1.3.5), encoded by WP_089318682.1 or WP_089321477.1 or WP_089321734.1.
- H2O + 5-Phosphoguanylyl(3->5)guanosine -> 2 GMP + H+ in the cytosol. Linear diguanylate phosphodiesterase, no gene assigned.
- ATP + GDP <-> ADP + GTP in the cytosol. Nucleoside-diphosphate kinase (ATP:GDP) (EC 2.7.4.6), encoded by WP_089319990.1.
- ATP + UDP <-> ADP + UTP in the cytosol. Nucleoside-diphosphate kinase (ATP:UDP) (EC 2.7.4.6), encoded by WP_089319990.1.
- H2O + UTP -> H+ + Diphosphate + UMP in the cytosol. Nucleoside triphosphate pyrophosphorylase (utp) (EC 3.6.1.8), encoded by WP_089320978.1.
- ATP + H+ + Nicotinate D-ribonucleotide <-> Deamino-NAD+ + Diphosphate in the cytosol. Nicotinate-nucleotide adenylyltransferase (EC 2.7.7.18), encoded by WP_089317132.1.
- CMP + H2O -> Cytidine + Phosphate in the cytosol. 5'-nucleotidase (CMP) (EC 3.1.3.91), encoded by WP_089318682.1 or WP_089321477.1 or WP_089321734.1.
- Cytidine + H+ + H2O -> Ammonium + Uridine in the cytosol. Cytidine deaminase (EC 3.5.4.5), encoded by WP_089318788.1.
- ATP + Cytidine -> ADP + CMP + H+ in the cytosol. ATP:cytidine 5'-phosphotransferase (EC 2.7.1.48), encoded by WP_089317239.1.
- Cytidine + GTP -> CMP + GDP + H+ in the cytosol. Cytidine kinase (GTP) (EC 2.7.1.48), encoded by WP_089317239.1.
- AMP + H2O -> Adenosine + Phosphate in the cytosol. 5'-nucleotidase (AMP) (EC 3.1.3.5), encoded by WP_089318682.1 or WP_089321477.1 or WP_089321734.1.
- Adenosine + ATP -> ADP + AMP + H+ in the cytosol. Adenosine kinase (EC 2.7.1.74), encoded by WP_089317426.1 or WP_089319544.1 or WP_089320970.1.
- GTP + H2O -> GDP + H+ + Phosphate in the cytosol. Nucleoside-triphosphatase (GTP) (EC 3.6.5.6), encoded by WP_089318733.1.
- GTP + H2O -> GMP + H+ + Diphosphate in the cytosol. Nucleoside triphosphate pyrophosphorylase (gtp) (EC 3.6.1.8), encoded by WP_089317254.1 or WP_089317812.1 or WP_089320978.1.
- ATP + H2O -> AMP + H+ + Diphosphate in the cytosol. Nucleoside triphosphate pyrophosphorylase (atp) (EC 3.6.1.8), encoded by WP_089320978.1.
- ADP + Reduced thioredoxin -> DADP + H2O + Oxidized thioredoxin in the cytosol. Ribonucleoside-diphosphate reductase (ADP) (EC 1.17.4.1), encoded by WP_089317339.1 or WP_089321949.1 or (WP_089318050.1 and WP_089318051.1).
- ATP + DAMP <-> ADP + DADP in the cytosol. Deoxyadenylate kinase (EC 2.7.4.3), encoded by WP_089319012.1 or WP_089319544.1.
- ATP + DADP <-> ADP + DATP in the cytosol. Nucleoside-diphosphate kinase (ATP:dADP) (EC 2.7.4.6), encoded by WP_089319990.1.
- DATP + H+ + H2O -> DITP + Ammonium in the cytosol. DATP amine hydrolysis (spontaneous), spontaneous (no gene).
- DITP + H2O -> DIMP + H+ + Diphosphate in the cytosol. Nucleoside triphosphate pyrophosphorylase (ditp) (EC 3.6.1.66), encoded by WP_089317240.1 or WP_089320978.1.
- DIMP + H2O -> Deoxyinosine + Phosphate in the cytosol. 5'-nucleotidase (dIMP), no gene assigned.
- DATP + H2O -> DAMP + H+ + Diphosphate in the cytosol. Nucleoside triphosphate pyrophosphorylase (datp) (EC 3.6.1.19), encoded by WP_089320978.1.
- DAMP + H2O -> Deoxyadenosine + Phosphate in the cytosol. 5'-nucleotidase (dAMP) (EC 3.1.3.89), encoded by WP_089318682.1 or WP_089321734.1.
- GDP + Reduced thioredoxin -> DGDP + H2O + Oxidized thioredoxin in the cytosol. Ribonucleoside-diphosphate reductase (GDP) (EC 1.17.4.1), encoded by WP_089317339.1 or WP_089321949.1 or (WP_089318050.1 and WP_089318051.1).
- ATP + DGMP <-> ADP + DGDP in the cytosol. Deoxyguanylate kinase (dGMP:ATP) (EC 2.7.4.8), encoded by WP_089321361.1.
- ATP + DGDP <-> ADP + DGTP in the cytosol. Nucleoside-diphosphate kinase (ATP:dGDP) (EC 2.7.4.6), encoded by WP_089319990.1.
- DGTP + H2O -> DGMP + H+ + Diphosphate in the cytosol. Nucleoside triphosphate pyrophosphorylase (dgtp) (EC 3.6.1.19), encoded by WP_089317254.1 or WP_089317812.1 or WP_089320978.1.
- DGMP + H2O -> Deoxyguanosine + Phosphate in the cytosol. 5'-nucleotidase (dGMP) (EC 3.1.3.89), encoded by WP_089318682.1 or WP_089321734.1.
- DGTP + H2O -> Deoxyguanosine + Inorganic triphosphate in the cytosol. Nucleoside triphosphate tripolyhydrolase (EC 3.1.5.1), encoded by WP_089318080.1.
- Reduced thioredoxin + UDP -> DUDP + H2O + Oxidized thioredoxin in the cytosol. Ribonucleoside-diphosphate reductase (UDP) (EC 1.17.4.1), encoded by WP_089317339.1 or WP_089321949.1 or (WP_089318050.1 and WP_089318051.1).
- GTP + Flavodoxin (reduced) - obsolete -> DGTP + H2O + Flavodoxin (oxidized) - obsolete in the cytosol. Ribonucleoside-triphosphate reductase (GTP) (flavodoxin), no gene assigned.

Genes: WP_089319572.1, WP_089318606.1, WP_089318937.1, WP_089319544.1, WP_089317131.1, WP_089319997.1, WP_089317426.1, WP_089320970.1, WP_089321075.1, WP_089317679.1, WP_089318008.1, WP_089319107.1, WP_089319513.1, WP_089320205.1, WP_089320410.1, WP_089318788.1, WP_089317239.1, WP_089318607.1, WP_089319012.1, WP_089318403.1, WP_089321361.1, WP_089317213.1, WP_089317321.1, WP_089319915.1, WP_089321119.1, WP_089321684.1, WP_089321793.1, WP_089319996.1, WP_089318279.1, WP_089320207.1, WP_089320978.1, WP_089318421.1, WP_089321382.1, WP_089321538.1, WP_089319545.1, WP_089320322.1, WP_089320324.1, WP_089320334.1, WP_089320335.1, WP_089318746.1, WP_089319990.1, WP_089317132.1, WP_089318682.1, WP_089320128.1, WP_089321734.1, WP_089321477.1, WP_089318733.1, WP_089319254.1, WP_089317254.1, WP_089317812.1, WP_089317240.1, WP_089318080.1, WP_089320445.1, WP_089317914.1, WP_089317339.1, WP_089321949.1, WP_089318050.1, WP_089318051.1, WP_089317582.1, WP_089318164.1, WP_089317135.1, WP_089317241.1, WP_089317352.1, WP_089320966.1, WP_089321881.1